AGORA2 Nevskia ramosa DSM 11499: CoA synthesis
Organism: Nevskia ramosa DSM 11499
12 reactions and 14 genes.
Reactions are grouped by the subsystem they have in other AGORA2 strains.

- 2-Dehydropantoate <=> 3-methyl-2-oxobutanoate + formaldehyde in the cytoplasm. 2 dehydropantoate formaldehyde lyase 3 methyl 2 oxobutanoate forming, encoded by g.207204.CDS.2983. MetaNetX MNXR7147.
- 3-methyl-2-oxobutanoate + H2O + 5,10-Methylenetetrahydrofolate => 2-Dehydropantoate + 5,6,7,8-Tetrahydrofolate in the cytoplasm. 3-methyl-2-oxobutanoate hydroxymethyltransferase (EC 2.1.2.11), encoded by g.207204.CDS.2542 or g.207204.CDS.2983. MetaNetX MNXR3626.
- 2-Dehydropantoate + H+ + NADPH <=> NADP+ + (R)-Pantoate in the cytoplasm. 2 dehydropantoate 2 reductase (EC 1.1.1.169), encoded by g.207204.CDS.330 or g.207204.CDS.1096 or g.207204.CDS.234 or g.207204.CDS.3755 or g.207204.CDS.234 or g.207204.CDS.1096 or g.207204.CDS.3755. MetaNetX MNXR1788.
- beta-alanine + ATP + (R)-Pantoate => AMP + H+ + (R)-Pantothenate + Diphosphate in the cytoplasm. pantothenate synthase (EC 6.3.2.1), encoded by g.207204.CDS.2226. MetaNetX MNXR4088.
- ATP + (R)-Pantothenate => D-4-Phosphopantothenate + ADP + H+ in the cytoplasm. Pantothenate Kinase (EC 2.7.1.33), encoded by g.207204.CDS.3027. Rhea 16376; KEGG R03018; MetaNetX MNXR103050.
- D-4-Phosphopantothenate + ATP + L-cysteine => N-((R)-4-Phosphopantothenoyl)-L-cysteine + AMP + H+ + Diphosphate in the cytoplasm. Phosphopantothenate-Cysteine Ligase (EC 6.3.2.-, 6.3.2.5), encoded by g.207204.CDS.1341. Rhea 25159; KEGG R04230; MetaNetX MNXR103120.
- N-((R)-4-Phosphopantothenoyl)-L-cysteine + H+ => CO2 + Pantetheine 4-phosphate in the cytoplasm. Phosphopantothenoylcysteine Decarboxylase (EC 4.1.1.36), encoded by g.207204.CDS.1341 and g.207204.CDS.1341. Rhea 16796; KEGG R03269; MetaNetX MNXR103098.
- ATP + H+ + Pantetheine 4-phosphate => Dephospho-CoA + Diphosphate in the cytoplasm. Phosphopantetheine Adenylyltransferase (Ec 2.7.7.3), encoded by g.207204.CDS.2976. MetaNetX MNXR4514.
- ATP + Dephospho-CoA => ADP + CoA + H+ in the cytoplasm. Dephospho Coenzyme A Kinase (EC 2.7.1.24), encoded by g.207204.CDS.1845. Rhea 18248; KEGG R00130; MetaNetX MNXR97762.
- D-4-Phosphopantothenate + CTP + L-cysteine => N-((R)-4-Phosphopantothenoyl)-L-cysteine + CMP + H+ + Diphosphate in the cytoplasm. (R)-4-Phosphopantothenate:L-Cysteine Ligase Ec:6.3.2.5, encoded by g.207204.CDS.1341. MetaNetX MNXR4400.
- apoprotein + CoA => acyl carrier protein + H+ + adenosine 3,5-bismonophosphate(4-) in the cytoplasm. acyl-carrier protein synthase (EC 2.7.8.7), encoded by g.207204.CDS.3995 or g.207204.CDS.3431. MetaNetX MNXR81542.
- acyl carrier protein + H2O => apoprotein + H+ + Pantetheine 4-phosphate in the cytoplasm. [acyl-carrier-protein] phosphodiesterase (EC 3.1.4.14), encoded by g.207204.CDS.3926. MetaNetX MNXR81549.